Carbohydrate-active enzymes of one genome, by CAZy family (locus or protein name [GenBank protein]).
GlycosylTransferases (GT) in 2 proteins

GT32
  MEL_146 [AIT54759.1]
  MEL_290 [AIT54903.1]

The entry described above is Melbournevirus.